EMBL GEMs Oleibacter marinus DSM 24913: Folate biosynthesis
Organism: Oleibacter marinus DSM 24913
3 reactions and 2 genes.
The model file names no subsystems; reactions are grouped by the subsystem or pathway that their identifiers have in BiGG, VMH, KEGG or MetaCyc, so a group may be only a fragment of its pathway.

- Dihydroneopterin => Glycolaldehyde + 2 Amino 4 hydroxy 6 hydroxymethyl 7 8 dihydropteridine in the cytosol. Dihydroneopterin aldolase, no gene assigned.
- 4-Aminobenzoate + 2 Amino 4 hydroxy 6 hydroxymethyl 7 8 dihydropteridine => Dihydropteroate + H2O in the cytosol. Dihydropteroate synthase, encoded by WP_084188469.1.
- Chorismate + Ammonium => 4-amino-4-deoxychorismate + H2O in the cytosol. PABB (EC 2.6.1.85), encoded by WP_076514829.1.